# Vesicle trafficking > Coat protein I (COPI) coatomer machinery > coat protein complex > alpha subunit

Organism: Galdieria sulphuraria
Source: MapMan bin assignment (Mercator4 X4, Ensembl Plants 39)

Genes assigned to this bin (1):
- Gasu_44690 (coatomer (COPI) alpha subunit)

Identifier: 22.3.1.1
Parent bin: Vesicle trafficking > Coat protein I (COPI) coatomer machinery > coat protein complex
